versicolorin B biosynthesis in Penicillium vulpinum
Subsystem of Pvulpinum (Penicillium-GEMs), a genome-scale metabolic model of Penicillium vulpinum. It holds 9 reactions and 24 genes.
The model file names no subsystems; reactions are grouped by the subsystem or pathway that their identifiers have in BiGG, VMH, KEGG or MetaCyc, so a group may be only a fragment of its pathway.

1. no name ENZRXN-15068
   oxygen + H+ + NADPH + (1'S,5'S)-averufin → hydroxyversicolorone + H2O + NADP+  (CCO-CYTOSOL)
   Genes: PENSP8T00000006106 or PENSP8T00000010002

2. no name ENZRXN-15069
   hydroxyversicolorone + oxygen + H+ + NADPH → versiconal hemiacetal acetate + H2O + NADP+  (CCO-CYTOSOL)
   Genes: PENSP8T00000003498 or PENSP8T00000005576 or PENSP8T00000006261 or PENSP8T00000006724 or PENSP8T00000006973 or PENSP8T00000007338 or PENSP8T00000007927 or PENSP8T00000008362 or PENSP8T00000008429 or PENSP8T00000008977 or PENSP8T00000009579 or PENSP8T00000009658 or PENSP8T00000010383

3. no name ENZRXN-15071
   versiconal hemiacetal acetate + H2O → versiconal + H+ + acetate  (CCO-CYTOSOL)
   Genes: PENSP8T00000000150 or PENSP8T00000009002

4. no name ENZRXN-15078
   versiconal → versicolorin B + H2O  (CCO-CYTOSOL)
   Genes: PENSP8T00000000506 or PENSP8T00000002596 or PENSP8T00000003136 or PENSP8T00000004815 or PENSP8T00000007457 or PENSP8T00000009475

5. virsiconal reductase
   versiconal + NADPH + H+ → versiconol + NADP+  (CCO-CYTOSOL)
   Genes: PENSP8T00000007798

6. no name ENZRXN-15073
   versiconal hemiacetal acetate + NADPH → NADP+ + versiconol acetate  (CCO-CYTOSOL)
   Genes: PENSP8T00000007798

7. no name ENZRXN-15072
   H2O + versiconol acetate → versiconol + acetate  (CCO-CYTOSOL)
   Genes: PENSP8T00000000150 or PENSP8T00000009002

8. 1'-hydroxyversicolorone reductase
   hydroxyversicolorone + NADPH → NADP+ + versicolorone  (CCO-CYTOSOL)
   Genes: PENSP8T00000007798

9. no name ENZRXN-15070
   oxygen + versicolorone + H+ + NADPH → H2O + versiconol acetate + NADP+  (CCO-CYTOSOL)
   Genes: PENSP8T00000003498 or PENSP8T00000005576 or PENSP8T00000006261 or PENSP8T00000006724 or PENSP8T00000006973 or PENSP8T00000007338 or PENSP8T00000007927 or PENSP8T00000008362 or PENSP8T00000008429 or PENSP8T00000008977 or PENSP8T00000009579 or PENSP8T00000009658 or PENSP8T00000010383

Genes: PENSP8T00000006106, PENSP8T00000010002, PENSP8T00000000506, PENSP8T00000002596, PENSP8T00000003136, PENSP8T00000004815, PENSP8T00000007457, PENSP8T00000009475, PENSP8T00000000150, PENSP8T00000009002, PENSP8T00000003498, PENSP8T00000005576, PENSP8T00000006261, PENSP8T00000006724, PENSP8T00000006973, PENSP8T00000007338, PENSP8T00000007927, PENSP8T00000008362, PENSP8T00000008429, PENSP8T00000008977, PENSP8T00000009579, PENSP8T00000009658, PENSP8T00000010383, PENSP8T00000007798